One subsystem of EMBL GEMs Mycobacterium arosiense ATCC BAA 1401 DSM 45069, a genome-scale metabolic model of Mycobacterium arosiense ATCC BAA 1401 DSM 45069: 3 reactions and 4 genes.
The model file names no subsystems; reactions are grouped by the subsystem or pathway that their identifiers have in BiGG, VMH, KEGG or MetaCyc, so a group may be only a fragment of its pathway.

1. Murein D,D-carboxypeptidase (murein5p4p) (periplasm), EC 3.4.16.4
   H2O + Two linked disacharide pentapeptide and tetrapeptide murein units (uncrosslinked, middle of chain) -> D-Alanine + Two linked disacharide tetrapeptide murein units (uncrosslinked, middle of chain)  (periplasm)
   Genes: WP_083066603.1

2. Murein polymerizing transglycosylase
   2 Undecaprenyl-diphospho-N-acetylmuramoyl-(N-acetylglucosamine)-L-ala-D-glu-meso-2,6-diaminopimeloyl-D-ala-D-ala [cytosol] -> 2 H+ [cytosol] + 2 Undecaprenyl diphosphate [cytosol] + Two linked disacharide pentapeptide murein units (uncrosslinked, middle of chain) [periplasm]
   Genes: WP_083067474.1

3. Murein crosslinking transpeptidase 1A:(A2pm->D-ala) (periplasm)
   Two linked disacharide pentapeptide murein units (uncrosslinked, middle of chain) -> D-Alanine + Two disacharide linked murein units, pentapeptide crosslinked tetrapeptide (A2pm->D-ala) (middle of chain)  (periplasm)
   Genes: WP_083064822.1 or WP_083065266.1

Genes: WP_083064822.1, WP_083065266.1, WP_083066603.1, WP_083067474.1

Subsystem: Murein Biosynthesis